Protoporphyrin-IX biosynthesis in Phenylobacterium soli

Class: Porphyrin-containing compound metabolism. Proteins placed by automatic annotation (unreviewed entries).

Sub-pathway: 5-aminolevulinate from glycine
Step 1 of 1: 5-aminolevulinate synthase (EC 2.3.1.37). Genes: hemA (DJ017_12270, A0A328AS28)
  succinyl-CoA + glycine + H(+) = 5-aminolevulinate + CO2 + CoA [RHEA:12921]

Sub-pathway: coproporphyrinogen-III from 5-aminolevulinate
Step 1 of 4: porphobilinogen synthase (EC 4.2.1.24). Genes: DJ017_12245 (A0A328AJU9)
  2 5-aminolevulinate = porphobilinogen + 2 H2O + H(+) [RHEA:24064]
Step 2 of 4: hydroxymethylbilane synthase (EC 2.5.1.61). Genes: hemC (DJ017_02385, A0A328AJ57)
  4 porphobilinogen + H2O = hydroxymethylbilane + 4 NH4(+) [RHEA:13185]
Step 4 of 4: uroporphyrinogen decarboxylase (EC 4.1.1.37). Genes: hemE (DJ017_03230, A0A328AL68)
  uroporphyrinogen III + 4 H(+) = coproporphyrinogen III + 4 CO2 [RHEA:19865]

Sub-pathway: protoporphyrinogen-IX from coproporphyrinogen-III (AdoMet route)
Step 1 of 1: coproporphyrinogen dehydrogenase (EC 1.3.98.3). Genes: hemN (DJ017_05415, A0A328AH70)
  coproporphyrinogen III + 2 S-adenosyl-L-methionine = protoporphyrinogen IX + 2 5'-deoxyadenosine + 2 L-methionine + 2 CO2 [RHEA:15425]

Sub-pathway: protoporphyrin-IX from protoporphyrinogen-IX
Step 1 of 1. Genes: DJ017_03240 (A0A328AFV5)
  protoporphyrinogen IX + 3 A = protoporphyrin IX + 3 AH2 [RHEA:62000]
